Aminoacyl-tRNA synthetases in Pyruvatibacter mobilis CGMCC 1.15125

Genome GCF_012848855.1 (Alphaproteobacteria); 22 of 26 orthologous groups present.

- AlaS, Alanyl-tRNA synthetase (COG0013; EC 6.1.1.7): HG718_RS04120 (WP_160588532.1, 893 aa)
- ArgS, Arginyl-tRNA synthetase (COG0018; EC 6.1.1.19): HG718_RS06475 (WP_160587818.1, 588 aa)
- AspS, Aspartyl-tRNA synthetase (COG0173; EC 6.1.1.12): HG718_RS08130 (WP_160587500.1, 594 aa)
- CysS, Cysteinyl-tRNA synthetase (COG0215; EC 6.1.1.16): HG718_RS08560 (WP_160587600.1, 454 aa)
- GatA, Asp-tRNAAsn/Glu-tRNAGln amidotransferase A subunit or related amidase (COG0154; EC 6.3.5.7): HG718_RS02570 (WP_160589059.1, 481 aa), HG718_RS05505 (WP_160587669.1, 492 aa), HG718_RS06590 (WP_160587847.1, 476 aa), HG718_RS06595 (WP_160587849.1, 479 aa), HG718_RS07885 (WP_160587613.1, 505 aa), HG718_RS09675 (WP_160589080.1, 486 aa), HG718_RS13720 (WP_160587166.1, 452 aa)
- GatB, Asp-tRNAAsn/Glu-tRNAGln amidotransferase B subunit (COG0064): HG718_RS05510 (WP_205345671.1, 487 aa)
- GatC, Asp-tRNAAsn/Glu-tRNAGln amidotransferase C subunit (COG0721): HG718_RS05500 (WP_027837695.1, 95 aa)
- GlyS, Glycyl-tRNA synthetase beta subunit (COG0751; EC 6.1.1.14): HG718_RS09975 (WP_160588269.1, 700 aa)
- GlyQ, Glycyl-tRNA synthetase alpha subunit (COG0752; EC 6.1.1.14): HG718_RS09980 (WP_160588271.1, 300 aa)
- HisS, Histidyl-tRNA synthetase (COG0124; EC 6.1.1.21): HG718_RS10595 (WP_160588415.1, 499 aa)
- IleS, Isoleucyl-tRNA synthetase (COG0060; EC 6.1.1.5): HG718_RS10465 (WP_160588395.1, 974 aa)
- LeuS, Leucyl-tRNA synthetase (COG0495; EC 6.1.1.4): HG718_RS13605 (WP_160587150.1, 879 aa)
- LysS, Lysyl-tRNA synthetase (class I) (COG1384; EC 6.1.1.6): HG718_RS11370 (WP_160586844.1, 536 aa)
- MetG, Methionyl-tRNA synthetase (COG0143; EC 6.1.1.10): HG718_RS07020 (WP_160587983.1, 518 aa)
- PheS, Phenylalanyl-tRNA synthetase alpha subunit (COG0016; EC 6.1.1.20): HG718_RS12380 (WP_160586971.1, 364 aa)
- PheT, Phenylalanyl-tRNA synthetase beta subunit (COG0072; EC 6.1.1.20): HG718_RS12385 (WP_160586972.1, 797 aa)
- ProS, Prolyl-tRNA synthetase (COG0442; EC 6.1.1.15): HG718_RS07625 (WP_160587564.1, 439 aa)
- SerS, Seryl-tRNA synthetase (COG0172; EC 6.1.1.11): HG718_RS06520 (WP_160587831.1, 432 aa)
- TrpS, Tryptophanyl-tRNA synthetase (COG0180; EC 6.1.1.2): HG718_RS13235 (WP_036261784.1, 349 aa)
- TyrS, Tyrosyl-tRNA synthetase (COG0162; EC 6.1.1.1): HG718_RS08005 (WP_160587516.1, 416 aa)
- ThrS, Threonyl-tRNA synthetase (COG0441; EC 6.1.1.3): HG718_RS04645 (WP_160588869.1, 647 aa)
- ValS, Valyl-tRNA synthetase (COG0525; EC 6.1.1.9): HG718_RS06405 (WP_160587799.1, 944 aa)
Not found in this genome: AsnS (COG0017), GRS1 (COG0423), LysU (COG1190), SepRS (COG2024)
